Carbohydrate-active enzymes of one genome, by CAZy family (locus or protein name [GenBank protein]).
Glycoside Hydrolases (GH) in 22 proteins; GlycosylTransferases (GT) in 25 proteins; Carbohydrate Esterases (CE) in 1 proteins; Carbohydrate-Binding Modules (CBM) in 12 proteins

GH3
  JYK00_04290 [QTA38734.1]
GH5
  JYK00_09335 [QTA37905.1]
GH13
  JYK00_03905 [QTA38663.1]
  JYK00_08535 [QTA37760.1]
  JYK00_04765 [QTA38822.1]
  JYK00_07185 [QTA37510.1]
GH23
  JYK00_08260 [QTA37706.1]
  JYK00_01625 [QTA38872.1]
  JYK00_04365 [QTA38747.1]
GH31
  JYK00_08025 [QTA37667.1]
GH36
  JYK00_00710 [QTA38100.1]
GH38
  JYK00_09215 [QTA37883.1]
  JYK00_08155 [QTA38957.1]
GH57
  JYK00_08330 [QTA37720.1]
GH65
  JYK00_05610 [QTA37223.1]
GH85+CBM32
  JYK00_08180 [QTA37692.1]
GH130
  JYK00_01315 [QTA38209.1]
  JYK00_08165 [QTA37690.1]
GHnc
  JYK00_01095 [QTA38167.1]
GT2
  JYK00_03360 [QTA38564.1]
  JYK00_04885 [QTA38844.1]
  JYK00_03775 [QTA38638.1]
  JYK00_02840 [QTA38477.1]
  JYK00_04890 [QTA38845.1]
GT4
  JYK00_03130 [QTA38527.1]
  JYK00_08650 [QTA37783.1]
  JYK00_07440 [QTA37557.1]
  JYK00_00680 [QTA38096.1]
  JYK00_03720 (fragment) [QTA38627.1]
  JYK00_03350 [QTA38562.1]
  JYK00_02870 [QTA38483.1]
  JYK00_03725 [QTA38628.1]
  JYK00_03355 [QTA38563.1]
  JYK00_02855 [QTA38480.1]
GT5
  JYK00_09145 [QTA37871.1]
GT26
  JYK00_05560 [QTA38927.1]
GT28
  JYK00_03565 [QTA38601.1]
GT35
  JYK00_08210 [QTA37698.1]
GT51
  JYK00_04720 [QTA38814.1]
GT81
  JYK00_01955 [QTA38324.1]
GT119
  JYK00_02395 [QTA38394.1]
  JYK00_03425 [QTA38575.1]
GT121
  JYK00_03805 [QTA38905.1]
GTnc
  JYK00_03125 [QTA38894.1]
CE9
  JYK00_03135 (NagA) [QTA38528.1]
CBM20+CBM20
  JYK00_00600 [QTA38083.1]
CBM41+CBM48+GH13
  JYK00_03910 (PulA) [QTA38664.1]
CBM48+CBM48+CBM48
  JYK00_00585 [QTA38080.1]
CBM48+CBM48+GH57
  JYK00_03780 [QTA38639.1]
CBM48+GH13
  JYK00_04250 (GlgX) [QTA38726.1]
CBM50
  JYK00_09290 [QTA37897.1]
  JYK00_00420 [QTA38048.1]
  JYK00_03100 [QTA38523.1]
  JYK00_04235 [QTA38909.1]
CBM50+CBM50
  JYK00_06065 [QTA37305.1]

Together, these records describe Thermosipho sp. FR-w03.